MapMan bin: Cell cycle organisation > cytokinesis > cell-plate formation > cell plate maturation factor (AIR9)
Species: Medicago truncatula
Database: MapMan bin assignment (PLAZA 5.0)
Identifier: 13.4.2.5
Parent bin: Cell cycle organisation > cytokinesis > cell-plate formation

Genes assigned to this bin (1):
- Medtr2g048210
